# Sulfur metabolism - Staphylococcus aureus subsp. aureus Newman
KEGG pathway sae00920
Organism: Staphylococcus aureus subsp. aureus Newman (Prokaryotes > Bacteria > Bacilli > Staphylococcus)
Projected from a reference pathway through KEGG orthologs, so not all of it need apply to this organism.
Class: Metabolism > Energy metabolism

## Cysteine biosynthesis, serine => cysteine (module M00021, complete in this genome)
Step 1: L-Serine => O-Acetyl-L-serine. L-Serine + Acetyl-CoA <=> O-Acetyl-L-serine + CoA (R00586, EC 2.3.1.30). Catalysed by serine O-acetyltransferase: cysE (NWMN_0491).
Step 2: O-Acetyl-L-serine + Hydrogen sulfide => L-Cysteine. O-Acetyl-L-serine + Hydrogen sulfide <=> L-Cysteine + Acetate (R00897, EC 2.5.1.47). Catalysed by cysteine synthase: NWMN_0475.

## Further reactions
* Sulfite <=> Hydrogen sulfide. Hydrogen sulfide + 3 NADP+ + 3 H2O <=> Sulfite + 3 NADPH + 3 H+ (R00858, EC 1.8.1.2). Catalysed by sulfite reductase (NADPH) flavoprotein alpha-component: NWMN_2518.
* Thiosulfate => Tetrathionate. 2 Thiosulfate + Decylubiquinone <=> Tetrathionate + Decylubiquinol (R07177, EC 1.8.5.2). Catalysed by thiosulfate dehydrogenase (quinone) large subunit: NWMN_0676.
* 3'-Phosphoadenylyl sulfate => Adenylyl sulfate. 3'-Phosphoadenylyl sulfate + H2O <=> Adenylyl sulfate + Orthophosphate (R00508, EC 3.1.3.7). Catalysed by bifunctional oligoribonuclease and PAP phosphatase NrnA: NWMN_1598.
* O-Succinyl-L-homoserine + Hydrogen sulfide => Succinate + L-Homocysteine. O-Succinyl-L-homoserine + Hydrogen sulfide <=> L-Homocysteine + Succinate (R01288, EC 2.5.1.48). Catalysed by cystathionine gamma-synthase: NWMN_0351.
* L-Homocysteine => Hydrogen sulfide. L-Homocysteine + H2O <=> Hydrogen sulfide + Ammonia + 2-Oxobutanoate (R01283, EC 4.4.1.2). Catalysed by cystathionine gamma-lyase / homocysteine desulfhydrase: metB (NWMN_0425).
* Hydrogen sulfide => Polysulfide. n Hydrogen sulfide + n Quinone <=> Polysulfide + n Hydroquinone (R10152, EC 1.8.5.4). Catalysed by sulfide:quinone oxidoreductase: NWMN_0029.
* L-Homoserine => O-Succinyl-L-homoserine. Succinyl-CoA + L-Homoserine <=> CoA + O-Succinyl-L-homoserine (R01777, EC 2.3.1.46). Catalysed by homoserine O-acetyltransferase/O-succinyltransferase: NWMN_0011.
* Alkanesulfonate => Sulfite. Alkanesulfonate + Reduced FMN + Oxygen <=> Aldehyde + FMN + Sulfite + H2O (R07210, EC 1.14.14.5). Catalysed by FMN reductase: NWMN_0332.
* Methanesulfonic acid => Sulfite. Methanesulfonic acid + Reduced FMN + Oxygen <=> FMN + Sulfite + H2O + Formaldehyde (R10206, EC 1.14.14.34, 1.14.14.5). Catalysed by FMN reductase: NWMN_0332.

## Modules complete in this genome
* Cysteine biosynthesis, serine => cysteine (M00021)
